Organism: Crenobacter intestini. Proteins placed by automatic annotation (unreviewed entries).

Member: long-chain-acyl-CoA dehydrogenase (EC 1.3.8.8); medium-chain acyl-CoA dehydrogenase (EC 1.3.8.7). Genes: E5K04_01970 (A0A4T0V603)
  a long-chain 2,3-saturated fatty acyl-CoA + oxidized [electron-transfer flavoprotein] + H(+) = a long-chain (2E)-enoyl-CoA + reduced [electron-transfer flavoprotein] [RHEA:17721]
  a medium-chain 2,3-saturated fatty acyl-CoA + oxidized [electron-transfer flavoprotein] + H(+) = a medium-chain (2E)-enoyl-CoA + reduced [electron-transfer flavoprotein] [RHEA:14477]
Member: 3-hydroxyacyl-CoA dehydrogenase (EC 1.1.1.35). Genes: E5K04_00845 (A0A4T0V5G8)
  a (3S)-3-hydroxyacyl-CoA + NAD(+) = a 3-oxoacyl-CoA + NADH + H(+) [RHEA:22432]
Other members. Genes: E5K04_00625 (A0A4T0V5L2)

Pathway: fatty acid beta-oxidation (lipid metabolism) in Crenobacter intestini.
